Organism: Paenisporosarcina cavernae K2R23-3, genome GCF_003595195.1 (Bacilli); 4 of 12 orthologous groups of one pathway present.

- ArgD, Acetylornithine aminotransferase (COG4992; EC 2.6.1.11;EC 2.6.1.17): D3873_RS08610 (WP_119883668.1, 397 aa)
- ArgE, Acetylornithine deacetylase (COG0624; EC 3.5.1.16): D3873_RS02235 (WP_119882490.1, 465 aa), D3873_RS08265 (WP_119883626.1, 458 aa), D3873_RS10505 (WP_119883978.1, 356 aa)
- CarA, Carbamoylphosphate synthase small subunit (COG0505; EC 6.3.5.5): D3873_RS04545 (WP_119882922.1, 365 aa)
- CarB, Carbamoylphosphate synthase large subunit (COG0458; EC 6.3.5.5): D3873_RS04550 (WP_119882923.1, 1065 aa)
Not found in this genome: ArgA (COG1246), ArgJ (COG1364), ArgB (COG0548), ArgC (COG0002), ArgD (COG0160), ArgF (COG0078), ArgG (COG0137), ArgH (COG0165)

Pathway or system: Arginine biosynthesis.
